A KEGG organism pathway
Organism: Prescottella defluvii (Prokaryotes > Bacteria > Actinomycetota > Prescottella)
The steps and any description are KEGG's general ones. This genome's genes are matched to them by orthology.
Only part of this genome's gene assignments is listed here.

## Reaction sequence 1 (genes listed for only part of it)
Step 1: Acetyl-CoA <=> Malonyl-CoA. ATP + Acetyl-CoA + HCO3- <=> ADP + Orthophosphate + Malonyl-CoA (R00742, EC 6.4.1.2). Catalysed by acetyl-CoA/propionyl-CoA carboxylase carboxyl transferase subunit: P9209_14730.
Step 2: Malonyl-CoA => Malonyl-[acyl-carrier protein]. Malonyl-CoA + Acyl-carrier protein <=> CoA + Malonyl-[acyl-carrier protein] (R01626, EC 2.3.1.39). Catalysed by [acyl-carrier-protein] S-malonyltransferase: P9209_14745.
Step 3: From the substrate of step 1: Acetyl-CoA => Acetyl-[acyl-carrier protein]. Reaction R01624.
Step 4: Acetyl-[acyl-carrier protein] + Malonyl-[acyl-carrier protein] => Acetoacetyl-[acp]. Reaction R04355.
Alternative to steps 3-4: Acetyl-CoA + Malonyl-[acyl-carrier protein] => Acetoacetyl-[acp]. Acetyl-CoA + Malonyl-[acyl-carrier protein] <=> Acetoacetyl-[acp] + CoA + CO2 (R10707, EC 2.3.1.180). Catalysed by 3-oxoacyl-[acyl-carrier-protein] synthase III: P9209_23070.

## Further reactions
Acetoacetyl-[acp] <=> (3R)-3-Hydroxybutanoyl-[acyl-carrier protein]. (3R)-3-Hydroxybutanoyl-[acyl-carrier protein] + NADP+ <=> Acetoacetyl-[acp] + NADPH + H+ (R04533, EC 1.1.1.100). Catalysed by 3-oxoacyl-[acyl-carrier protein] reductase: P9209_01025, P9209_01150, fabG (P9209_02860), fabG (P9209_05445), fabG (P9209_05590), P9209_07760, P9209_23065, P9209_28950.
3-Oxohexanoyl-[acp] <=> (3R)-3-Hydroxyhexanoyl-[acyl-carrier protein]. (3R)-3-Hydroxyhexanoyl-[acyl-carrier protein] + NADP+ <=> 3-Oxohexanoyl-[acp] + NADPH + H+ (R04953, EC 1.1.1.100). Catalysed by 3-oxoacyl-[acyl-carrier protein] reductase: P9209_01025, P9209_01150, fabG, P9209_07760, P9209_23065, P9209_28950.
3-Oxooctanoyl-[acp] <=> (3R)-3-Hydroxyoctanoyl-[acyl-carrier protein]. (3R)-3-Hydroxyoctanoyl-[acyl-carrier protein] + NADP+ <=> 3-Oxooctanoyl-[acp] + NADPH + H+ (R04536, EC 1.1.1.100). Catalysed by 3-oxoacyl-[acyl-carrier protein] reductase: P9209_01025, P9209_01150, fabG, P9209_07760, P9209_23065, P9209_28950.
3-Oxodecanoyl-[acp] <=> (3R)-3-Hydroxydecanoyl-[acyl-carrier protein]. (3R)-3-Hydroxydecanoyl-[acyl-carrier protein] + NADP+ <=> 3-Oxodecanoyl-[acp] + NADPH (R04534, EC 1.1.1.100). Catalysed by 3-oxoacyl-[acyl-carrier protein] reductase: P9209_01025, P9209_01150, fabG, P9209_07760, P9209_23065, P9209_28950.
3-Oxododecanoyl-[acp] <=> (3R)-3-Hydroxydodecanoyl-[acyl-carrier protein]. (3R)-3-Hydroxydodecanoyl-[acyl-carrier protein] + NADP+ <=> 3-Oxododecanoyl-[acp] + NADPH + H+ (R04964, EC 1.1.1.100). Catalysed by 3-oxoacyl-[acyl-carrier protein] reductase: P9209_01025, P9209_01150, fabG, P9209_07760, P9209_23065, P9209_28950.
3-Oxotetradecanoyl-[acp] <=> (3R)-3-Hydroxytetradecanoyl-[acyl-carrier protein]. (3R)-3-Hydroxytetradecanoyl-[acyl-carrier protein] + NADP+ <=> 3-Oxotetradecanoyl-[acp] + NADPH + H+ (R04566, EC 1.1.1.100). Catalysed by 3-oxoacyl-[acyl-carrier protein] reductase: P9209_01025, P9209_01150, fabG, P9209_07760, P9209_23065, P9209_28950.
3-Oxohexadecanoyl-[acp] <=> (3R)-3-Hydroxypalmitoyl-[acyl-carrier protein]. (3R)-3-Hydroxypalmitoyl-[acyl-carrier protein] + NADP+ <=> 3-Oxohexadecanoyl-[acp] + NADPH + H+ (R04543, EC 1.1.1.100). Catalysed by 3-oxoacyl-[acyl-carrier protein] reductase: P9209_01025, P9209_01150, fabG, P9209_07760, P9209_23065, P9209_28950.
Hexadecanoic acid => Palmitoyl-CoA. ATP + Hexadecanoic acid + CoA <=> AMP + Palmitoyl-CoA + Diphosphate (R01280, EC 6.2.1.3). Catalysed by long-chain-fatty-acid---CoA ligase: P9209_02995.
3-Oxoacyl-[acyl-carrier protein] <=> (3R)-3-Hydroxyacyl-[acyl-carrier protein]. (3R)-3-Hydroxyacyl-[acyl-carrier protein] + NADP+ <=> 3-Oxoacyl-[acyl-carrier protein] + NADPH + H+ (R02767, EC 1.1.1.100). Catalysed by 3-oxoacyl-[acyl-carrier protein] reductase: P9209_01025, P9209_01150, fabG, P9209_07760, P9209_23065, P9209_28950.
3-Oxostearoyl-[acp] <=> (3R)-3-Hydroxyoctadecanoyl-[acyl-carrier protein]. 3-Oxostearoyl-[acp] + NADPH + H+ <=> (3R)-3-Hydroxyoctadecanoyl-[acyl-carrier protein] + NADP+ (R07763, EC 1.1.1.100). Catalysed by 3-oxoacyl-[acyl-carrier protein] reductase: P9209_01025, P9209_01150, fabG, P9209_07760, P9209_23065, P9209_28950.
Long-chain fatty acid => Long-chain acyl-CoA. ATP + Long-chain fatty acid + CoA <=> AMP + Diphosphate + Long-chain acyl-CoA (R00390, EC 6.2.1.3). Catalysed by long-chain-fatty-acid---CoA ligase: P9209_02995.

This pathway is Fatty acid biosynthesis - Prescottella defluvii.
KEGG pathway pdef00061
Class: Metabolism > Lipid metabolism

## Modules complete in this genome
beta-Oxidation, acyl-CoA synthesis (M00086)
